Organism: Vreelandella aquamarina. Proteins placed by automatic annotation (unreviewed entries).

Sub-pathway: dTMP from thymine
Step 1 of 2: thymidine phosphorylase (EC 2.4.2.4); pyrimidine-nucleoside phosphorylase (EC 2.4.2.2). Genes: deoA (HMEPL2_34880, A0A6F8XH81)
  thymidine + phosphate = 2-deoxy-alpha-D-ribose 1-phosphate + thymine [RHEA:16037]

Pathway: dTMP biosynthesis via salvage pathway (pyrimidine metabolism) in Vreelandella aquamarina.
